Clusters of the STRING functional association network
Organism: Paraburkholderia caribensis

CoA-transferase family III, and HpcH/HpaI aldolase/citrate lyase family: ALP62578.1, ALP62579.1, ALP62580.1, ALP62581.1, ALP64112.1, ALP62582.1, ALP63463.1, ALP63798.1, ALP63821.1, ALP65387.1, ALP65490.1
Mixed, incl. HpcH/HpaI aldolase/citrate lyase family, and Symport: ALP62578.1, ALP62579.1, ALP62580.1, ALP62581.1, ALP64112.1, ALP65490.1
Mixed, incl. EthD domain, and Regulation of response to stress: ALP62053.1, ALP62925.1, ALP63738.1, ALP64242.1, ALP63739.1
Mixed, incl. Uncharacterised MFS-type transporter YbfB, and HNH nucleases: ALP65124.1, ALP65125.1, ALP65952.1, ALP66405.1, ALP66408.1, ALP66409.1
Amino acid transport, and Nickel cation binding: ALP61258.1, ALP61382.1, ALP64009.1, ALP61538.1, ALP61539.1, ALP61540.1, ALP64010.1, ALP61541.1, ALP61542.1, ALP61543.1, ALP61544.1, ALP61545.1, ALP61566.1, ureG, ureF, ureE, ureC, ureB, ureA, ureD, urtE, urtD, ALP62264.1, ALP64074.1, urtA, ALP62636.1, ALP63454.1, ALP63455.1, ALP63456.1, ALP63759.1, ALP63760.1, ALP63761.1, ALP63762.1, ALP63763.1, ALP66551.1, ALP64989.1, ALP64990.1, ALP64991.1, ALP64992.1, ALP66712.1, urtA-2, ALP65990.1, ALP65991.1, urtD-2, urtE-2, ALP65994.1, ALP66778.1, AN416_26305, ALP66014.1, ALP66716.1, ALP66015.1, ALP66016.1, ALP66017.1, ALP66407.1
Mixed, incl. Branched-chain amino acid transport, and Periplasmic binding protein domain: ALP61258.1, ALP61382.1, ALP64009.1, ALP61538.1, ALP61539.1, ALP61540.1, ALP64010.1, ALP61541.1, ALP61542.1, ALP61543.1, ALP61544.1, ALP61545.1, ALP61566.1, ureG, ureF, ureE, ureC, ureB, ureA, ureD, urtE, urtD, ALP62264.1, ALP64074.1, urtA, ALP62636.1, ALP63454.1, ALP63455.1, ALP63456.1, ALP63759.1, ALP63760.1, ALP63761.1, ALP63762.1, ALP63763.1, ALP66551.1, ALP64989.1, ALP64990.1, ALP64991.1, ALP64992.1, ALP66712.1, urtA-2, ALP65990.1, ALP65991.1, urtD-2, urtE-2, ALP65994.1, ALP66778.1, ALP66407.1
Branched-chain amino acid transport, and Periplasmic binding protein domain: ALP61382.1, ALP64009.1, ALP61538.1, ALP61539.1, ALP61540.1, ALP64010.1, ALP61541.1, ALP61542.1, ALP61543.1, ALP61544.1, ALP61545.1, ALP62636.1, ALP63454.1, ALP63455.1, ALP63456.1, ALP63759.1, ALP63760.1, ALP63761.1, ALP63762.1, ALP63763.1, ALP66551.1, ALP64989.1, ALP64990.1, ALP64991.1, ALP64992.1
Branched-chain amino acid transport, and Periplasmic binding protein domain: ALP64009.1, ALP61538.1, ALP61539.1, ALP61540.1, ALP64010.1, ALP61541.1, ALP61542.1, ALP61543.1, ALP61544.1, ALP61545.1, ALP62636.1, ALP63454.1, ALP63455.1, ALP63456.1, ALP63759.1, ALP63760.1, ALP63761.1, ALP63762.1, ALP63763.1, ALP66551.1
Leucine binding, and Branched-chain amino acid transport: ALP61541.1, ALP61542.1, ALP61543.1, ALP61544.1, ALP61545.1, ALP62636.1, ALP63454.1, ALP63455.1, ALP63456.1, ALP63759.1, ALP63760.1, ALP63761.1, ALP63762.1, ALP63763.1, ALP66551.1
Leucine binding, and Branched-chain amino acid transport: ALP62636.1, ALP63454.1, ALP63455.1, ALP63456.1, ALP63759.1, ALP63760.1, ALP63761.1, ALP63762.1, ALP63763.1, ALP66551.1
Branched-chain amino acid ATP-binding cassette transporter, and Branched-chain amino acid transport: ALP63759.1, ALP63760.1, ALP63761.1, ALP63762.1, ALP63763.1
Leucine binding, and Branched-chain amino acid transport: ALP61541.1, ALP61542.1, ALP61543.1, ALP61544.1, ALP61545.1
Branched-chain amino acid transport, and Periplasmic binding protein domain: ALP64009.1, ALP61538.1, ALP61539.1, ALP61540.1, ALP64010.1
Periplasmic binding protein domain, and Branched-chain amino acid transport: ALP61382.1, ALP64989.1, ALP64990.1, ALP64991.1, ALP64992.1
Mixed, incl. Nickel cation binding, and Branched-chain amino acid transport: ureG, ureF, ureE, ureC, ureB, ureA, ureD, urtE, urtD, ALP62264.1, ALP64074.1, urtA, ALP66712.1, urtA-2, ALP65990.1, ALP65991.1, urtD-2, urtE-2, ALP65994.1, ALP66778.1, ALP66407.1
Mixed, incl. Nickel cation binding, and Urease activity: ureG, ureF, ureE, ureC, ureB, ureA, ureD, urtE, urtD, ALP62264.1, ALP64074.1, urtA
Nickel cation binding: ureG, ureF, ureE, ureC, ureB, ureA
Mixed, incl. Nicotinate and nicotinamide metabolism, and Ribosome assembly: ALP61124.1, ALP61945.1, ALP61970.1, ALP62028.1, ALP62029.1, ALP62030.1, ppnK, nadE, ALP62460.1, ALP62461.1, ALP62462.1, rlmH, rsfS, nadD, ALP62468.1, surE, pcm, ALP62919.1, rpoS, ALP62921.1, cpdA, ALP63491.1, ALP63641.1, nadE-2, ALP64825.1, amn
ABC transporter, and Branched-chain amino acid transport: urtE, urtD, ALP62264.1, ALP64074.1, urtA
Nicotinate and nicotinamide metabolism, and Ribosome assembly: ALP61124.1, ALP61970.1, ALP62028.1, ALP62029.1, ALP62030.1, ppnK, nadE, ALP62460.1, ALP62461.1, ALP62462.1, rlmH, rsfS, nadD, ALP62468.1, ALP63491.1, nadE-2, ALP64825.1
ABC transporter, and Branched-chain amino acid transport: urtA-2, ALP65990.1, ALP65991.1, urtD-2, urtE-2
NAD synthase, and NAD(P)+ transhydrogenase activity: ALP62028.1, ALP62029.1, ALP62030.1, ppnK, nadE, nadE-2
Mixed, incl. (S)-2-haloacid dehalogenase activity, and glutamate-1-semialdehyde 2,1-aminomutase activity: ALP66014.1, ALP66716.1, ALP66015.1, ALP66016.1, ALP66017.1
Mixed, incl. Sulfur metabolism, and NMT1/THI5 like: ALP62548.1, ALP64123.1, ALP62785.1, ssuD, ALP62787.1, ssuB, ALP62914.1, ALP62915.1, ALP62916.1, ALP63778.1, ALP63808.1, ALP63849.1, ALP64530.1, ALP64531.1, ALP66511.1, ALP64532.1, ALP66512.1, ALP64720.1, ALP64721.1, ALP64722.1, ALP64723.1, ALP64724.1, ALP65063.1, ALP65065.1, ALP65066.1, ALP65067.1, ALP65068.1, ALP65069.1, ALP65070.1, ALP65071.1, ALP65072.1, ALP65073.1, ALP65269.1, ALP65270.1, ALP65272.1, ALP65453.1, ALP65454.1, ALP65913.1, ALP65914.1, ALP65915.1, ALP65916.1, ALP65917.1, ALP65918.1, ALP65919.1, ALP66702.1, ALP65941.1, ALP65942.1, ALP66714.1, ALP65997.1, ALP66715.1, ALP66156.1, ALP66157.1, ALP66158.1, ALP66159.1, ALP66207.1, ALP66398.1
Mixed, incl. Sulfur metabolism, and NMT1/THI5 like: ALP62548.1, ALP64123.1, ssuD, ALP62787.1, ssuB, ALP62914.1, ALP62915.1, ALP62916.1, ALP63778.1, ALP63808.1, ALP63849.1, ALP64720.1, ALP64721.1, ALP64722.1, ALP64723.1, ALP64724.1, ALP65063.1, ALP65065.1, ALP65066.1, ALP65067.1, ALP65068.1, ALP65069.1, ALP65070.1, ALP65071.1, ALP65072.1, ALP65073.1, ALP65269.1, ALP65270.1, ALP65272.1, ALP65453.1, ALP65454.1, ALP65913.1, ALP65914.1, ALP65915.1, ALP65916.1, ALP65917.1, ALP65918.1, ALP65919.1, ALP66702.1, ALP65941.1, ALP65942.1, ALP66714.1, ALP65997.1, ALP66715.1, ALP66156.1, ALP66157.1, ALP66158.1, ALP66159.1, ALP66207.1, ALP66398.1
Mixed, incl. Sulfur metabolism, and NMT1/THI5 like: ALP62548.1, ssuD, ALP62787.1, ssuB, ALP62914.1, ALP62915.1, ALP62916.1, ALP63808.1, ALP64721.1, ALP64722.1, ALP64723.1, ALP64724.1, ALP65063.1, ALP65065.1, ALP65066.1, ALP65067.1, ALP65068.1, ALP65069.1, ALP65070.1, ALP65071.1, ALP65072.1, ALP65073.1, ALP65272.1, ALP65913.1, ALP65914.1, ALP65915.1, ALP65916.1, ALP65917.1, ALP65918.1, ALP65919.1, ALP66702.1, ALP65941.1, ALP65942.1, ALP66714.1, ALP65997.1, ALP66715.1, ALP66156.1, ALP66157.1, ALP66158.1, ALP66159.1, ALP66207.1, ALP66398.1
Mixed, incl. Sulfur metabolism, and NMT1/THI5 like: ALP62548.1, ssuD, ALP62787.1, ssuB, ALP62914.1, ALP62915.1, ALP62916.1, ALP63808.1, ALP64721.1, ALP64722.1, ALP64723.1, ALP64724.1, ALP65272.1, ALP65913.1, ALP65914.1, ALP65915.1, ALP65916.1, ALP65917.1, ALP65918.1, ALP65919.1, ALP66702.1, ALP66714.1, ALP65997.1, ALP66715.1, ALP66156.1, ALP66157.1, ALP66158.1, ALP66159.1, ALP66207.1, ALP66398.1
Mixed, incl. Sulfur metabolism, and Uracil oxygenase activity: ALP62548.1, ssuD, ALP62787.1, ssuB, ALP62914.1, ALP62915.1, ALP62916.1, ALP63808.1, ALP64721.1, ALP64722.1, ALP64723.1, ALP64724.1, ALP65272.1, ALP65919.1, ALP66702.1, ALP66714.1, ALP65997.1, ALP66715.1, ALP66156.1, ALP66157.1, ALP66158.1, ALP66159.1, ALP66207.1, ALP66398.1
Mixed, incl. Sulfur metabolism, and NMT1/THI5 like: ALP62548.1, ssuD, ALP62787.1, ssuB, ALP62914.1, ALP62915.1, ALP62916.1, ALP63808.1, ALP64721.1, ALP64722.1, ALP64723.1, ALP64724.1, ALP65272.1, ALP65919.1, ALP66702.1, ALP66714.1, ALP65997.1, ALP66715.1, ALP66207.1
NMT1/THI5 like, and Anion transmembrane transport: ALP62914.1, ALP62915.1, ALP62916.1, ALP64721.1, ALP64722.1, ALP64723.1
Oxidoreductase activity, acting on paired donors, with incorporation or reduction of molecular oxygen, reduced flavin or flavoprotein as one donor, and incorporation of one atom of oxygen, and Sulfur metabolism: ssuD, ALP62787.1, ssuB, ALP65272.1, ALP66702.1
Uracil oxygenase activity, and Taurine catabolism dioxygenase TauD, TfdA family: ALP66156.1, ALP66157.1, ALP66158.1, ALP66159.1, ALP66398.1
Mixed, incl. NMT1/THI5 like, and Antioxidant: ALP65913.1, ALP65914.1, ALP65915.1, ALP65916.1, ALP65917.1
Mixed, incl. Domain of unknown function (DUF1989), and Atrazine degradation: ALP65063.1, ALP65065.1, ALP65066.1, ALP65067.1, ALP65068.1, ALP65069.1, ALP65070.1, ALP65071.1, ALP65072.1, ALP65073.1
Domain of unknown function (DUF1989), and NMT1/THI5 like: ALP65067.1, ALP65068.1, ALP65069.1, ALP65070.1, ALP65071.1
Flavin reductase like domain, and Luciferase-like monooxygenase: ALP64123.1, ALP63778.1, ALP63849.1, ALP64720.1, ALP65453.1, ALP65454.1
Mixed, incl. Manganese ion transport, and Protein of unknown function (DUF2964): ALP64530.1, ALP64531.1, ALP66511.1, ALP64532.1, ALP66512.1
Mixed, incl. Small Multidrug Resistance protein, and Protein targeting to ER: ALP62776.1, ALP62777.1, ALP64450.1, ALP66498.1, ALP65524.1, ALP65525.1, ALP65526.1, ALP66646.1, ALP66002.1, ALP66291.1
Small Multidrug Resistance protein, and Protein targeting to ER: ALP62776.1, ALP62777.1, ALP65524.1, ALP66002.1, ALP66291.1
Mixed, incl. AI-2E family transporter, and Domain of unknown function (DUF3331): ALP64450.1, ALP66498.1, ALP65525.1, ALP65526.1, ALP66646.1
